# Carbohydrate metabolism > sucrose metabolism > regulation of sucrose/starch partitioning

Organism: Prasinoderma coloniale
Source: MapMan bin assignment (PLAZA 5.0)

Carbohydrate metabolism > sucrose metabolism > regulation of sucrose/starch partitioning > bifunctional 6-phosphofructo-2-kinase and fructose-2,6-bisphosphatase (2):
- PRCOL_00004422
- PRCOL_00005130

Identifier: 3.1.5
Parent bin: Carbohydrate metabolism > sucrose metabolism
Child terms with annotated genes: Carbohydrate metabolism > sucrose metabolism > regulation of sucrose/starch partitioning > bifunctional 6-phosphofructo-2-kinase and fructose-2,6-bisphosphatase (2)
